Pathway: TGF-beta signaling pathway - Thunnus thynnus (Atlantic bluefin tuna)
KEGG pathway tty04350
Organism: Thunnus thynnus (Atlantic bluefin tuna) (Eukaryotes > Animals > Fishes > other Teleostei)
Derived from the reference map by orthology, which does not show that the pathway is active here.
Class: Environmental Information Processing > Signal transduction

Interactions and regulation (reference wiring, genes placed by orthology):
* Key: -> activation, -| inhibition, => induced expression, =| repressed expression, --- binding, -+- dissociation, ..> indirect effect, -/- lost interaction, ... state change.
* bmp2b group (bmp2b, bmp16, admp, bmp4, bmp6, 137171969 [BMP2]) -> bmpr1bb group (bmpr1bb, bmpr1ba, acvr1l, 137197485 [BMPR1A], 137192613 [ACVR1])
* bmpr1bb group -> smad1/smad5/smad9 (phosphorylation)
* bmpr1bb group --- acvr2aa/137176808 [BMPR2]/137177054 [ACVR2A]; the complex of hjv + neo1a
* inhbb/137177039 [INHBB]/137181273 [INHBB] -> bmpr1bb group
* the complex of smad4a group (smad4a, smad10a, 137190697 [SMAD4], 137198288 [SMAD4]) + smad1/smad5/smad9 => 137190602 [HAMP] group (137190602 [HAMP], 137190604 [HAMP], 137190606 [HAMP], 137190607 [HAMP])
* the complex of Fe3+ + tfa -> 137193808 [TFRC]
* 137193808 [TFRC] -> 137174844 [TFR2]
* 137174844 [TFR2] --- hjv
* Fe3+ --- tfa
* neo1a --- hjv
* rgma/rgmd/rgmb --- bmpr1bb group
* smad1/smad5/smad9 -> smad4a group
* grem1a/grem2a/grem1b -| bmp16 group (bmp2b, bmp16, admp, bmp4, bmp5, bmp6, bmp7b, bmp8a, gdf5, gdf6a, gdf6b, gdf7, amh, 137171969 [BMP2], 137181966 [BMP7])
* bmp16 group -> 137176808 [BMPR2]
* nbl1 -| bmp16 group
* chrd -| bmp16 group
* admp group (bmp2b, bmp16, admp, bmp4, 137171969 [BMP2]) -> bmpr1bb group
* nog2/nog3/137168125 [NOG] -| bmp16 group
* bambia -| bmpr1bb group
* the complex of smad4a group + smad1/smad5/smad9 => id1 group (id1, id2a, id3, id4)
* mapk3/mapk1 -| smad1/smad5/smad9; smad2 group (smad2, smad3a, smad3b, 137192092 [SMAD2])
* smad2 group -> smad4a group
* tmem53/si:dkey-5i3.5 -| smad1/smad5/smad9
* lemd3 -| smad1/smad5/smad9; smad2 group
* thbs1b/137199176 [THBS1] -| ltbp1
* ltbp1 -| tgfb1a group (tgfb1a, tgfb5, tgfb2, tgfb3, 137168848 [TGFB3])
* tgfb1a group -> 137193257 [TGFBR2]/137198714 [TGFBR2]
* 137193257 [TGFBR2]/137198714 [TGFBR2] -> rhoca group (rhoca, rhoaa, rhoab, 137181513 [RHOA], 137184526 [RHOA], 137184572 [RHOA]); ppp2r1bb group (ppp2r1bb, ppp2cab, 137170343 [PPP2C], 137189273 [PPP2C])
* ppp2r1bb group -> rps6kb1a/137179590 [RPS6KB]/137185886 [RPS6KB] (dephosphorylation)
* rhoca group -> rock1
* dcn -| tgfb1a group
* bambia -| tgfbr1b
* tgfbr1b -> smad2 group (phosphorylation)
* smad6b/137179580 [SMAD6] -| smad2 group; smad1/smad5/smad9
* smad6b/137179580 [SMAD6] --- smurf2/smurf1/137175580 [SMURF]
* smurf2/smurf1/137175580 [SMURF] -| the complex of 137193257 [TGFBR2]/137198714 [TGFBR2] + tgfbr1b
* zfyve16/zfyve9b/zfyve9a -+- smad2 group
* the complex of smad4a group + smad2 group -> the complex of tfdp1a + e2f4/e2f5/137183485 [E2F4_5] + rbl1
* the complex of tfdp1a + e2f4/e2f5/137183485 [E2F4_5] + rbl1 =| myca
* myca -| cdkn2
* the complex of skp1 + 137173598 [CUL1] + rbx1 -| smad2 group
* skib/skia --- the complex of ncor1 + skila + sin3aa/137173811 [SIN3A]
* the complex of skib/skia + ncor1 + skila + sin3aa/137173811 [SIN3A] -| smad4a group
* fmoda/fmodb -| tgfb1a group
* emp3a/137184323 [EMP3] --- 137193257 [TGFBR2]/137198714 [TGFBR2]
* lrrc32/nrros/137189198 [LRRC32] -> tgfb1a group (binding/association)
* the complex of sp1 + ep300b group (ep300b, crebbpb, ep300a, crebbpa) => cdkn2
* fsta -| inhbaa group (inhbaa, inhbab, inhbb, 137177039 [INHBB], 137181273 [INHBB])
* inhbaa group -> acvr2aa group (acvr2aa, acvr2ba, 137177054 [ACVR2A], 137194471 [ACVR2B])
* inhbaa group -| tgfb1a group; spaw/ndr2/137170287 [NODAL]
* spaw/ndr2/137170287 [NODAL] -> acvr2aa group
* lft1 -| tgfb1a group; spaw/ndr2/137170287 [NODAL]
* bambia -| acvr1l group (acvr1l, acvr1ba, 137192613 [ACVR1], 137181643 [ACVR1B])
* acvr1l group -> smad2 group (phosphorylation)
* acvr1ba/137181643 [ACVR1B]/137192611 [ACVR1C] -> smad2 group (phosphorylation)
* the complex of smad4a group + smad2 group => pitx2

Genes:
* skp1 (137195895): (RefSeq) S-phase kinase-associated protein 1 [K03094]
* 137173598: cullin 1 [K03347]
* ppp2r1bb (137186084): serine/threonine-protein phosphatase 2A regulatory subunit A [K03456]
* rbx1 (137201057): E3 ubiquitin-protein ligase RBX1 [K03868; EC 2.3.2.32]
* mapk3 (137168500): mitogen-activated protein kinase 1/3 [K04371; EC 2.7.11.24]
* mapk1 (137168993): mitogen-activated protein kinase 1/3 [K04371; EC 2.7.11.24]
* myca (137173074): Myc proto-oncogene protein [K04377]
* 137170343: serine\/threonine-protein phosphatase 2A catalytic subunit beta isoform [K04382; EC 3.1.3.16]
* 137189273: serine\/threonine-protein phosphatase 2A catalytic subunit alpha isoform-like isoform X1 [K04382; EC 3.1.3.16]
* ppp2cab (137195887): (RefSeq) serine\/threonine-protein phosphatase 2A catalytic subunit alpha isoform [K04382; EC 3.1.3.16]
* 137193257: TGF-beta receptor type-2-like [K04388; EC 2.7.11.30]
* 137198714: TGF-beta receptor type-2-like isoform X1 [K04388; EC 2.7.11.30]
* ep300b (137167969): E1A/CREB-binding protein [K04498; EC 2.3.1.48]
* crebbpb (137168459): E1A/CREB-binding protein [K04498; EC 2.3.1.48]
* ep300a (137172488): E1A/CREB-binding protein [K04498; EC 2.3.1.48]
* crebbpa (137176314): E1A/CREB-binding protein [K04498; EC 2.3.1.48]
* smad2 (137170268): mothers against decapentaplegic homolog 2 [K04500]
* 137192092: mothers against decapentaplegic homolog 2 [K04500]
* smad4a (137171282): mothers against decapentaplegic homolog 4 [K04501]
* 137190697: mothers against decapentaplegic homolog 4 [K04501]
* smad10a (137198072): mothers against decapentaplegic homolog 4 [K04501]
* 137198288: mothers against decapentaplegic homolog 4 [K04501]
* rhoca (137181203): (RefSeq) ras homolog family member Ca [K04513]
* 137181513: transforming protein RhoA-like [K04513]
* rhoaa (137183971): (RefSeq) rho-related GTP-binding protein RhoA-A [K04513]
* rhoab (137184197): (RefSeq) rho-related GTP-binding protein RhoA-B [K04513]
* 137184526: rho-related GTP-binding protein RhoA-D [K04513]
* 137184572: rho-related GTP-binding protein RhoA-C-like [K04513]
* rock1 (137194339): Rho-associated protein kinase 1 [K04514; EC 2.7.11.39]
* ncor1 (137195296): nuclear receptor co-repressor 1 [K04650]
* chrd (137185690): chordin [K04657]
* 137168125: noggin [K04658]
* nog2 (137172284): noggin [K04658]
* nog3 (137172339): noggin [K04658]
* dcn (137175569): decorin [K04660]
* fsta (137200207): follistatin [K04661]
* bmp4 (137199831): (RefSeq) bone morphogenetic protein 4 [K04662]
* bmp5 (137196927): (RefSeq) bone morphogenetic protein 5 [K04663]
* gdf5 (137180890): (RefSeq) growth\/differentiation factor 5 [K04664]
* amh (137187944): (RefSeq) muellerian-inhibiting factor [K04665]
* 137170287: nodal homolog 2-A-like [K04666]
* spaw (137172199): (RefSeq) southpaw [K04666]
* ndr2 (137172785): (RefSeq) nodal-related 2 [K04666]
* inhbaa (137172948): (RefSeq) inhibin subunit beta Aa [K04667]
* inhbab (137194856): (RefSeq) inhibin subunit beta Ab [K04667]
* lft1 (137169271): (RefSeq) lefty1 [K04668]
* 137177054: activin receptor type-2A [K04670; EC 2.7.11.30]
* acvr2aa (137192203): activin receptor type-2A [K04670; EC 2.7.11.30]
* 137176808: bone morphogenetic protein receptor type-2 [K04671; EC 2.7.11.30]
* 137197485: bone morphogenetic protein receptor type-1A [K04673; EC 2.7.11.30]
* tgfbr1b (137172994): TGF-beta receptor type-1 [K04674; EC 2.7.11.30]
* 137192613: activin receptor type-1-like [K04675; EC 2.7.11.30]
* acvr1l (137200469): activin receptor type-1 isoform X1 [K04675; EC 2.7.11.30]
* smad1 (137179895): mothers against decapentaplegic homolog 1 [K04676]
* 137179580: mothers against decapentaplegic homolog 6 [K04677]
* smad6b (137183097): mothers against decapentaplegic homolog 6 [K04677]
* smurf2 (137168450): (RefSeq) E3 ubiquitin-protein ligase SMURF2 isoform X1 [K04678; EC 2.3.2.26]
* smurf1 (137168543): (RefSeq) E3 ubiquitin-protein ligase SMURF1 isoform X1 [K04678; EC 2.3.2.26]
* 137175580: E3 ubiquitin-protein ligase SMURF2-like isoform X1 [K04678; EC 2.3.2.26]
* zfyve16 (137170453): MAD, mothers against decapentaplegic interacting protein [K04679]
* zfyve9b (137187901): MAD, mothers against decapentaplegic interacting protein [K04679]
* zfyve9a (137194499): MAD, mothers against decapentaplegic interacting protein [K04679]
* id1 (137181981): DNA-binding protein inhibitor ID1 [K04680]
* rbl1 (137180962): retinoblastoma-like protein 1 [K04681]
* e2f4 (137182689): transcription factor E2F4/5 [K04682]
* 137183485: transcription factor E2F4/5 [K04682]
* e2f5 (137194420): transcription factor E2F4/5 [K04682]
* tfdp1a (137192863): transcription factor Dp-1 [K04683]
* sp1 (137181284): transcription factor Sp1 [K04684]
* cdkn2 (137179827): cyclin-dependent kinase inhibitor 2B [K04685]
* pitx2 (137189806): paired-like homeodomain transcription factor 2 [K04686]
* 137179590: ribosomal protein S6 kinase beta [K04688; EC 2.7.11.1]
* 137185886: ribosomal protein S6 kinase beta [K04688; EC 2.7.11.1]
* rps6kb1a (137195241): ribosomal protein S6 kinase beta [K04688; EC 2.7.11.1]
* 137193808: transferrin receptor protein 1-like [K06503]
* neo1a (137174794): neogenin [K06766]
* fbn1 (137179748): fibrillin 1 [K06825]
* rgmb (137196035): RGM domain family member B [K06847]
* fmoda (137182276): fibromodulin [K08121]
* fmodb (137184675): fibromodulin [K08121]
* bambia (137173361): BMP and activin membrane-bound inhibitor [K10162]
* 137173811: paired amphipathic helix protein Sin3a [K11644]
* sin3aa (137183387): paired amphipathic helix protein Sin3a [K11644]
* tgfb1a (137186440): (RefSeq) transforming growth factor, beta 1a [K13375]
* tgfb5 (137189563): (RefSeq) transforming growth factor beta-2 proprotein [K13376]
* tgfb2 (137191996): (RefSeq) transforming growth factor beta-2 proprotein [K13376]
* 137168848: transforming growth factor beta-3 proprotein-like [K13377]
* tgfb3 (137200452): (RefSeq) transforming growth factor beta-3 proprotein [K13377]
* 137181643: activin receptor type-1B [K13567; EC 2.7.11.30]
* acvr1ba (137184481): activin receptor type-1B [K13567; EC 2.7.11.30]
* 137192611: activin receptor type-1C [K13568; EC 2.7.11.30]
* bmpr1bb (137170438): bone morphogenetic protein receptor type-1B [K13578; EC 2.7.11.30]
* bmpr1ba (137197904): bone morphogenetic protein receptor type-1B [K13578; EC 2.7.11.30]
* acvr2ba (137173341): activin receptor type-2B [K13596; EC 2.7.11.30]
* 137194471: activin receptor type-2B [K13596; EC 2.7.11.30]
* tfa (137194202): transferrin [K14736]
* bmp6 (137173435): (RefSeq) bone morphogenetic protein 6 [K16620]
* 137181966: bone morphogenetic protein 7-like [K16621]
* bmp7b (137184742): (RefSeq) bone morphogenetic protein 7b [K16621]
* bmp8a (137198392): (RefSeq) bone morphogenetic protein 8A isoform X1 [K16622]
* smad5 (137189012): mothers against decapentaplegic homolog 5 [K16790]
* smad9 (137195680): mothers against decapentaplegic homolog 9 [K16791]
* thbs1b (137168981): (RefSeq) thrombospondin-1 [K16857]
* 137199176: thrombospondin-1-like [K16857]
* id2a (137200328): DNA-binding protein inhibitor ID2 [K17693]
* id3 (137199778): DNA-binding protein inhibitor ID3 [K17694]
* id4 (137191933): DNA-binding protein inhibitor ID4 [K17695]
* skila (137194425): Ski-like protein [K18499]
* lemd3 (137176319): inner nuclear membrane protein Man1 [K19410]
* nbl1 (137181541): neuroblastoma suppressor of tumorigenicity 1 [K19558]
* ltbp1 (137196609): latent transforming growth factor beta binding protein 1 [K19559]
* gdf6a (137191864): (RefSeq) growth\/differentiation factor 6-A [K20012]
* gdf6b (137198437): (RefSeq) growth\/differentiation factor 6-B [K20012]
* gdf7 (137199867): (RefSeq) growth\/differentiation factor 6-A [K20013]
* bmp2b (137169570): (RefSeq) bone morphogenetic protein 2b [K21283]
* 137171969: bone morphogenetic protein 2-like [K21283]
* bmp16 (137186126): (RefSeq) bone morphogenetic protein 16 [K21283]
* admp (137193438): (RefSeq) anti-dorsalizing morphogenic protein [K21283]
* 137177039: inhibin beta B chain-like [K22687]
* 137181273: inhibin beta B chain [K22687]
* inhbb (137192334): (RefSeq) inhibin beta B chain [K22687]
* rgma (137183006): repulsive guidance molecule A [K23096]
* rgmd (137187972): repulsive guidance molecule A [K23096]
* hjv (137190692): hemojuvelin [K23100]
* 137190602: hepcidin-like [K23106]
* 137190604: hepcidin-like [K23106]
* 137190606: hepcidin-like [K23106]
* 137190607: hepcidin-like [K23106]
* grem1a (137169309): gremlin [K23318]
* grem2a (137197200): gremlin [K23318]
* grem1b (137200482): gremlin [K23318]
* adamtsl7 (137173381): thrombospondin type-1 domain-containing protein 4 [K23377]
* 137186468: thrombospondin type-1 domain-containing protein 4 [K23377]
* smad3a (137179572): mothers against decapentaplegic homolog 3 [K23605]
* smad3b (137183106): mothers against decapentaplegic homolog 3 [K23605]
* 137174844: transferrin receptor protein 2 [K23910]
* emp3a (137181350): epithelial membrane protein 3 [K26257]
* 137184323: epithelial membrane protein 3 [K26257]
* 137189198: transforming growth factor beta activator LRRC32 [K26316]
* lrrc32 (137196033): transforming growth factor beta activator LRRC32 [K26316]
* nrros (137173539): transforming growth factor beta activator LRRC33 [K26317]
* skib (137181360): Ski oncogene [K26503]
* skia (137183957): Ski oncogene [K26503]
* si:dkey-5i3.5 (137182944): transmembrane protein 53 [K28359]
* tmem53 (137193690): transmembrane protein 53 [K28359]
